Organism: Vibrio navarrensis. Proteins placed by automatic annotation (unreviewed entries).

Member: apolipoprotein N-acyltransferase (EC 2.3.1.269). Genes: lnt (EA26_04420, A0A099LQV5)
  N-terminal S-1,2-diacyl-sn-glyceryl-L-cysteinyl-[lipoprotein] + a glycerophospholipid = N-acyl-S-1,2-diacyl-sn-glyceryl-L-cysteinyl-[lipoprotein] + a 2-acyl-sn-glycero-3-phospholipid + H(+) [RHEA:48228]

Pathway: lipoprotein biosynthesis (N-acyl transfer) (protein modification) in Vibrio navarrensis.
